A KEGG organism pathway
Organism: Streptomyces leeuwenhoekii (Prokaryotes > Bacteria > Actinomycetota > Streptomyces)
Derived from the reference map by orthology, which does not show that the pathway is active here.

[Genes]
- sle_24310: Probable DNA repair protein SGR_2195 [K10979]
- sle_66420: Probable DNA repair protein SACE_3550 [K10979]
- sle1_073: sle1_073 [K10979]
- sle_12820: Putative DNA ligase-like protein Rv0938/MT0965 [K01971; EC 6.5.1.1]
- sle_24320: Putative DNA ligase-like protein Rv0938/MT0965 [K01971; EC 6.5.1.1]
- sle_65450: Putative DNA ligase-like protein Rv0938/MT0965 [K01971; EC 6.5.1.1]

The pathway described above: Non-homologous end-joining - Streptomyces leeuwenhoekii
KEGG pathway sle03450
Class: Genetic Information Processing > Replication and repair
